Organism: Periconia macrospinosa. Proteins placed by automatic annotation (unreviewed entries).

Other members. Genes: DM02DRAFT_611644 (A0A2V1E1J0)

Pathway: S-adenosylmethioninamine biosynthesis (amine and polyamine biosynthesis) in Periconia macrospinosa.
